AGORA2 Mitsuokella multacida DSM 20544: Butanoate metabolism
Organism: Mitsuokella multacida DSM 20544
3 reactions and 2 genes.
Reactions are grouped by the subsystem they have in other AGORA2 strains.

1. acetolactate decarboxylase, EC 4.1.1.5
   (S)-2-Acetolactate + H+ => (R)-Acetoin + CO2  (cytoplasm)
   Genes: 500635.8.peg.1274
   MetaNetX MNXR79588

2. acetoin dehydrogenase complex, EC 2.3.1.190
   (R)-Acetoin + CoA + NAD+ <=> Acetaldehyde + Acetyl-CoA + H+ + NADH  (cytoplasm)
   MetaNetX MNXR9077

3. (R)-3-Hydroxybutanoate:NAD+ oxidoreductase, EC 1.1.1.30
   (R)-3-hydroxybutyrate + NAD+ <=> Acetoacetate + H+ + NADH  (cytoplasm)
   Genes: 500635.8.peg.1677
   MetaNetX MNXR943

Genes: 500635.8.peg.1274, 500635.8.peg.1677